TRNA-queuosine biosynthesis in Flavobacterium sufflavum

Class: tRNA modification. Proteins placed by automatic annotation (unreviewed entries).

Member: tRNA-guanosine(34) preQ1 transglycosylase (EC 2.4.2.29). Genes: tgt (EOD40_17295, A0A437KL63)
  7-aminomethyl-7-carbaguanine + guanosine(34) in tRNA = 7-aminomethyl-7-carbaguanosine(34) in tRNA + guanine [RHEA:24104]
Member: S-adenosylmethionine:tRNA ribosyltransferase-isomerase (EC 2.4.99.17). Genes: queA (EOD40_14995, A0A3S2UGB9)
  7-aminomethyl-7-carbaguanosine(34) in tRNA + S-adenosyl-L-methionine = epoxyqueuosine(34) in tRNA + adenine + L-methionine + 2 H(+) [RHEA:32155]
Member: epoxyqueuosine reductase (EC 1.17.99.6). Genes: queG (EOD40_04490, A0A3S2XGL9)
  epoxyqueuosine(34) in tRNA + AH2 = queuosine(34) in tRNA + A + H2O [RHEA:32159]
